Clusters of the STRING functional association network
Organism: Streptomyces seoulensis

Mixed, incl. UbiC transcription regulator-associated, and MerR transcriptional regulator: D0Z67_05435, soxR, D0Z67_11345, D0Z67_01305, D0Z67_26755, D0Z67_26760, D0Z67_09625, D0Z67_09630, D0Z67_09895, D0Z67_09900, D0Z67_09920, D0Z67_09925, D0Z67_09930
MerR transcriptional regulator, and MaoC-like dehydratase domain: D0Z67_05435, soxR, D0Z67_11345, D0Z67_01305, D0Z67_09625, D0Z67_09630
Mixed, incl. UbiC transcription regulator-associated: D0Z67_09895, D0Z67_09900, D0Z67_09920, D0Z67_09925, D0Z67_09930
Mixed, incl. DJ-1/PfpI, and Transcription regulator HTH-like: D0Z67_15520, D0Z67_15515, D0Z67_28465, D0Z67_28475, D0Z67_13260, D0Z67_13255, D0Z67_12505, D0Z67_12500, D0Z67_19545, D0Z67_19550, D0Z67_10295, D0Z67_10300, D0Z67_10305, orn, D0Z67_10320, D0Z67_21745, D0Z67_21750, D0Z67_21755, D0Z67_21760, D0Z67_21765, D0Z67_21880, GCA_000725795_04984, D0Z67_24635, D0Z67_24640, D0Z67_24645, D0Z67_24650, D0Z67_24730, D0Z67_24725, GCA_000725795_05758, D0Z67_24720
Mixed, incl. DJ-1/PfpI, and Ribonuclease H-like superfamily: D0Z67_15520, D0Z67_15515, D0Z67_28465, D0Z67_28475, D0Z67_13260, D0Z67_13255, D0Z67_12505, D0Z67_12500, D0Z67_10295, D0Z67_10300, D0Z67_10305, orn, D0Z67_10320, D0Z67_24635, D0Z67_24640, D0Z67_24645, D0Z67_24650, D0Z67_24730, D0Z67_24725, GCA_000725795_05758, D0Z67_24720
Mixed, incl. DJ-1/PfpI family, and YqgF/RNase H-like domain: D0Z67_15520, D0Z67_15515, D0Z67_28465, D0Z67_28475, D0Z67_13260, D0Z67_13255, D0Z67_12505, D0Z67_12500, D0Z67_24635, D0Z67_24640, D0Z67_24645, D0Z67_24650, D0Z67_24730, D0Z67_24725, GCA_000725795_05758, D0Z67_24720
DJ-1/PfpI family, and YqgF/RNase H-like domain: D0Z67_28465, D0Z67_28475, D0Z67_24730, D0Z67_24725, GCA_000725795_05758, D0Z67_24720
Mixed, incl. Peptidyl-tRNA hydrolase II domain superfamily, and Transcription regulator HTH-like: D0Z67_15520, D0Z67_15515, D0Z67_13260, D0Z67_13255, D0Z67_12505, D0Z67_12500
Mixed, incl. 3-5-exoribonuclease activity, and Universal stress protein A family: D0Z67_10295, D0Z67_10300, D0Z67_10305, orn, D0Z67_10320
Mixed, incl. Transcription regulator HTH-like, and Oxidized base lesion DNA N-glycosylase activity: D0Z67_21745, D0Z67_21750, D0Z67_21755, D0Z67_21760, D0Z67_21765
Mostly uncharacterized, incl. YcaO-like domain, and Flavin reductase like domain: D0Z67_28185, D0Z67_28190, D0Z67_28500, D0Z67_28505, D0Z67_28510, D0Z67_28515, D0Z67_28520, D0Z67_28525, D0Z67_28530, D0Z67_28535, D0Z67_28540, D0Z67_28545, GCA_000725795_00657, D0Z67_28555, D0Z67_07450, D0Z67_07445, D0Z67_07440, D0Z67_04060, D0Z67_13205, GCA_000725795_01551, D0Z67_13200, D0Z67_13020, D0Z67_13015, D0Z67_13005, D0Z67_12105, D0Z67_12070, D0Z67_11310, D0Z67_00590, D0Z67_00585, D0Z67_00580, D0Z67_25795, D0Z67_25645, D0Z67_25640, D0Z67_25635, D0Z67_25630, D0Z67_25625, D0Z67_25620, D0Z67_25615, D0Z67_25605, D0Z67_25600, D0Z67_25195, D0Z67_25190, cobB, D0Z67_26380, D0Z67_26385, D0Z67_09565, D0Z67_23550, D0Z67_23760, D0Z67_23765, D0Z67_06915, D0Z67_05585, D0Z67_05590, D0Z67_05595, GCA_000725795_05586, D0Z67_24015, D0Z67_24020, D0Z67_24060
Mostly uncharacterized, incl. YcaO-like domain, and Flavin reductase like domain: D0Z67_28500, D0Z67_28505, D0Z67_28510, D0Z67_28515, D0Z67_28520, D0Z67_28525, D0Z67_28530, D0Z67_28535, D0Z67_28540, D0Z67_28545, GCA_000725795_00657, D0Z67_28555, D0Z67_07450, D0Z67_07445, D0Z67_07440, D0Z67_04060, D0Z67_13205, GCA_000725795_01551, D0Z67_13200, D0Z67_13020, D0Z67_13015, D0Z67_13005, D0Z67_12105, D0Z67_12070, D0Z67_11310, D0Z67_00590, D0Z67_00585, D0Z67_00580, D0Z67_25795, cobB, D0Z67_26380, D0Z67_26385, D0Z67_23550, D0Z67_23760, D0Z67_23765, D0Z67_06915, D0Z67_05585, D0Z67_05590, D0Z67_05595, D0Z67_24060
Mostly uncharacterized, incl. YcaO-like domain, and Sir2 family: D0Z67_28500, D0Z67_28505, D0Z67_28510, D0Z67_28515, D0Z67_28520, D0Z67_28525, D0Z67_28530, D0Z67_28535, D0Z67_28540, D0Z67_28545, GCA_000725795_00657, D0Z67_28555, D0Z67_07450, D0Z67_07445, D0Z67_07440, D0Z67_04060, D0Z67_13205, GCA_000725795_01551, D0Z67_13200, D0Z67_12105, D0Z67_12070, D0Z67_11310, D0Z67_00590, D0Z67_00585, D0Z67_00580, D0Z67_25795, cobB, D0Z67_23550, D0Z67_23760, D0Z67_23765, D0Z67_06915, D0Z67_05585, D0Z67_05590, D0Z67_05595, D0Z67_24060
Mostly uncharacterized, incl. YcaO-like domain, and Amidohydrolase: D0Z67_28500, D0Z67_28505, D0Z67_28510, D0Z67_28515, D0Z67_28520, D0Z67_28525, D0Z67_28530, D0Z67_28535, D0Z67_28540, D0Z67_28545, GCA_000725795_00657, D0Z67_28555, D0Z67_07450, D0Z67_07445, D0Z67_07440, D0Z67_13205, GCA_000725795_01551, D0Z67_13200, D0Z67_12070, D0Z67_25795, D0Z67_23760, D0Z67_23765, D0Z67_06915
Mixed, incl. YcaO-like domain, and Bacteriocin metabolic process: D0Z67_28510, D0Z67_28515, D0Z67_28520, D0Z67_28525, D0Z67_28530, D0Z67_28535, D0Z67_28540, D0Z67_28545, GCA_000725795_00657, D0Z67_07450, D0Z67_07445, D0Z67_07440, D0Z67_12070, D0Z67_25795, D0Z67_23760, D0Z67_23765, D0Z67_06915
Mixed, incl. YcaO-like domain, and Flavin reductase like domain: D0Z67_28510, D0Z67_28515, D0Z67_28520, D0Z67_28525, D0Z67_28530, D0Z67_28535, D0Z67_28540, D0Z67_28545, GCA_000725795_00657, D0Z67_12070, D0Z67_06915
Mixed, incl. Thiazole/oxazole-forming peptide maturase, SagD family component, and Nitroreductase: D0Z67_28510, D0Z67_28515, D0Z67_28520, D0Z67_28525, D0Z67_28530, D0Z67_28535
Mostly uncharacterized, incl. Sir2 family, and FomD-like superfamily: D0Z67_04060, D0Z67_12105, D0Z67_11310, D0Z67_00590, D0Z67_00585, D0Z67_00580, cobB, D0Z67_23550, D0Z67_05585, D0Z67_05590, D0Z67_05595, D0Z67_24060
Mixed, incl. Sir2 family, and MftR, C-terminal: D0Z67_04060, D0Z67_11310, cobB, D0Z67_23550, D0Z67_24060
DNA-templated DNA replication: gyrA, recF, dnaA, dnaB, dnaG, D0Z67_22150
Mixed, incl. Antibiotic biosynthesis monooxygenase, and FR47-like protein: D0Z67_13020, D0Z67_13015, D0Z67_13005, D0Z67_26380, D0Z67_26385
Mostly uncharacterized, incl. HTH domain, and IclR helix-turn-helix domain: D0Z67_28185, D0Z67_28190, D0Z67_25645, D0Z67_25640, D0Z67_25635, D0Z67_25630, D0Z67_25625, D0Z67_25620, D0Z67_25615, D0Z67_25605, D0Z67_25600, D0Z67_25195, D0Z67_25190, D0Z67_09565
Mixed, incl. 3-hydroxyisobutyrate dehydrogenase-related, and Glyoxylate metabolic process: D0Z67_25645, D0Z67_25640, D0Z67_25635, D0Z67_25625, D0Z67_25620
Mixed, incl. HTH domain, and IclR helix-turn-helix domain: D0Z67_28185, D0Z67_28190, D0Z67_25195, D0Z67_25190, D0Z67_09565
Mixed, incl. BetI-type transcriptional repressor, C-terminal, and DNA-binding HTH domain, TetR-type, conserved site: D0Z67_18160, D0Z67_23155, D0Z67_23160, D0Z67_03620, D0Z67_22090, D0Z67_22095
Mostly uncharacterized, incl. Glyoxalase-like domain, and CoA carboxylase activity: D0Z67_28020, arsB, D0Z67_28030, D0Z67_28035, D0Z67_12115, GCA_000725795_02388, D0Z67_18315, D0Z67_18325, D0Z67_25750, D0Z67_25745, D0Z67_23650, GCA_000725795_05209, D0Z67_27045, D0Z67_27040, D0Z67_00440, D0Z67_00435, D0Z67_00430
Mostly uncharacterized, incl. Glyoxalase-like domain, and Dihydrofolate reductase activity: D0Z67_28020, arsB, D0Z67_28030, D0Z67_28035, D0Z67_12115, D0Z67_23650, GCA_000725795_05209, D0Z67_27045, D0Z67_27040, D0Z67_00440, D0Z67_00435, D0Z67_00430
Mixed, incl. Glyoxalase-like domain, and Dihydrofolate reductase activity: D0Z67_23650, GCA_000725795_05209, D0Z67_27045, D0Z67_27040, D0Z67_00440, D0Z67_00435, D0Z67_00430
Mixed, incl. Alkylthioltransferase activity, and Bile acid:sodium symporter/arsenical resistance protein Acr3: D0Z67_28020, arsB, D0Z67_28030, D0Z67_28035, D0Z67_12115
Mixed, incl. CoA carboxylase activity, and Nucleotide diphosphatase activity: GCA_000725795_02388, D0Z67_18315, D0Z67_18325, D0Z67_25750, D0Z67_25745
Mostly uncharacterized, incl. Peptidoglycan binding-like, and Histidine phosphatase superfamily: D0Z67_27445, D0Z67_27450, D0Z67_28480, D0Z67_28485, D0Z67_28490, D0Z67_08725, D0Z67_08720, D0Z67_08715, D0Z67_08710, D0Z67_08705, D0Z67_08700, GCA_000725795_01041, D0Z67_07735, D0Z67_04865, D0Z67_04860, D0Z67_04855, D0Z67_04850, GCA_000725795_02271, D0Z67_01080, D0Z67_01075, D0Z67_00865, D0Z67_00860, D0Z67_00560, D0Z67_00555, D0Z67_00550, D0Z67_00545, D0Z67_10140, D0Z67_10145, D0Z67_10155, D0Z67_10160, D0Z67_10165, D0Z67_10170, D0Z67_10280, D0Z67_10285, D0Z67_06735, D0Z67_06740, D0Z67_06750, D0Z67_06755, D0Z67_06760, lysS
Mostly uncharacterized, incl. Histidine phosphatase superfamily, and Amidohydrolase: D0Z67_27445, D0Z67_27450, D0Z67_28480, D0Z67_28485, D0Z67_28490, D0Z67_04865, D0Z67_04860, D0Z67_04855, D0Z67_04850, GCA_000725795_02271, D0Z67_01080, D0Z67_01075, D0Z67_00560, D0Z67_00555, D0Z67_00550, D0Z67_00545, D0Z67_10280, D0Z67_10285, D0Z67_06735, D0Z67_06740, D0Z67_06750, D0Z67_06755, D0Z67_06760
Mostly uncharacterized, incl. Histidine phosphatase superfamily, and Amidohydrolase: D0Z67_27445, D0Z67_27450, D0Z67_28480, D0Z67_28485, D0Z67_28490, D0Z67_04865, D0Z67_04860, D0Z67_04855, D0Z67_04850, GCA_000725795_02271, D0Z67_01080, D0Z67_01075, D0Z67_00560, D0Z67_00555, D0Z67_00550, D0Z67_00545, D0Z67_10280, D0Z67_10285
Mixed, incl. Tetracyclin repressor-like, C-terminal domain, and Histidine phosphatase superfamily: D0Z67_27445, D0Z67_27450, D0Z67_28480, D0Z67_28485, D0Z67_28490
Mixed, incl. NADH oxidation, and Calcineurin-like phosphoesterase: D0Z67_00560, D0Z67_00555, D0Z67_00550, D0Z67_00545, D0Z67_10280, D0Z67_10285
Mixed, incl. YjgF/YER057c/UK114 family, and Nucleotidyltransferase superfamily: D0Z67_06735, D0Z67_06740, D0Z67_06750, D0Z67_06755, D0Z67_06760
DNA polymerase complex, and Exonuclease, RNase T/DNA polymerase III: D0Z67_14620, ssb, dnaX, holA, D0Z67_04555, priA, D0Z67_23215, D0Z67_06075, D0Z67_09795, D0Z67_16000, D0Z67_07140
Mostly uncharacterized, incl. Peptidoglycan binding-like, and His-Me finger superfamily: D0Z67_08725, D0Z67_08720, D0Z67_08715, D0Z67_08710, D0Z67_08705, D0Z67_08700, GCA_000725795_01041, D0Z67_07735, D0Z67_00865, D0Z67_00860, D0Z67_10140, D0Z67_10145, D0Z67_10155, D0Z67_10160, D0Z67_10165, D0Z67_10170, lysS
Mixed, incl. Peptidoglycan binding-like, and Choline/ethanolamine kinase: D0Z67_08725, D0Z67_08720, D0Z67_08715, D0Z67_08710, D0Z67_08705, D0Z67_08700, GCA_000725795_01041, D0Z67_07735, D0Z67_00865, D0Z67_00860, lysS
Mixed, incl. Peptidoglycan binding-like, and DoxX: D0Z67_08725, D0Z67_08720, D0Z67_08715, D0Z67_08710, D0Z67_08705, D0Z67_08700
